UDP-alpha-D-glucuronate biosynthesis in Balearica regulorum gibbericeps

Class: Nucleotide-sugar biosynthesis. Proteins placed by automatic annotation (unreviewed entries).

Sub-pathway: UDP-alpha-D-glucuronate from UDP-alpha-D-glucose
Step 1 of 1: UDP-glucose 6-dehydrogenase (EC 1.1.1.22). Genes: N312_02625 (A0A087V3V1)
  UDP-alpha-D-glucose + 2 NAD(+) + H2O = UDP-alpha-D-glucuronate + 2 NADH + 3 H(+) [RHEA:23596]
